Acetyl-CoA biosynthesis in Thiohalomonas denitrificans

Class: Metabolic intermediate biosynthesis. Proteins placed by automatic annotation (unreviewed entries).

Sub-pathway: acetyl-CoA from acetate
Step 1 of 2: acetate kinase (EC 2.7.2.1). Genes: ackA (SAMN03097708_01168, A0A1G5Q2F9)
  acetate + ATP = acetyl phosphate + ADP [RHEA:11352]
